Organism: Eutrema salsugineum
Source: PlantRegMap (part 2 of 2)
Method: promoter scan with the factor's binding motif, no further support

Genes with the motif in their promoter, continued:
Thhalv10015267m.g, Thhalv10015276m.g, Thhalv10015286m.g, Thhalv10015290m.g, Thhalv10015293m.g, Thhalv10015296m.g, Thhalv10015305m.g, Thhalv10015334m.g, Thhalv10015341m.g, Thhalv10015349m.g, Thhalv10015357m.g, Thhalv10015379m.g, Thhalv10015402m.g, Thhalv10015422m.g, Thhalv10015440m.g, Thhalv10015443m.g, Thhalv10015444m.g, Thhalv10015449m.g, Thhalv10015463m.g, Thhalv10015466m.g, Thhalv10015472m.g, Thhalv10015473m.g, Thhalv10015474m.g, Thhalv10015485m.g, Thhalv10015509m.g,
Thhalv10015514m.g, Thhalv10015516m.g, Thhalv10015530m.g, Thhalv10015532m.g, Thhalv10015537m.g, Thhalv10015566m.g, Thhalv10015586m.g, Thhalv10015590m.g, Thhalv10015598m.g, Thhalv10015607m.g, Thhalv10015630m.g, Thhalv10015636m.g, Thhalv10015640m.g, Thhalv10015682m.g, Thhalv10015685m.g, Thhalv10015689m.g, Thhalv10015701m.g, Thhalv10015716m.g, Thhalv10015717m.g, Thhalv10015726m.g, Thhalv10015734m.g, Thhalv10015746m.g, Thhalv10015750m.g, Thhalv10015755m.g, Thhalv10015764m.g,
Thhalv10015766m.g, Thhalv10015770m.g, Thhalv10015778m.g, Thhalv10015787m.g, Thhalv10015788m.g, Thhalv10015791m.g, Thhalv10015803m.g, Thhalv10015811m.g, Thhalv10015851m.g, Thhalv10015868m.g, Thhalv10015880m.g, Thhalv10015884m.g, Thhalv10015889m.g, Thhalv10015904m.g, Thhalv10015916m.g, Thhalv10015919m.g, Thhalv10015945m.g, Thhalv10015954m.g, Thhalv10015955m.g, Thhalv10015973m.g, Thhalv10015981m.g, Thhalv10015988m.g, Thhalv10015992m.g, Thhalv10016013m.g, Thhalv10016014m.g,
Thhalv10016021m.g, Thhalv10016023m.g, Thhalv10016040m.g, Thhalv10016048m.g, Thhalv10016062m.g, Thhalv10016072m.g, Thhalv10016074m.g, Thhalv10016084m.g, Thhalv10016085m.g, Thhalv10016089m.g, Thhalv10016090m.g, Thhalv10016103m.g, Thhalv10016114m.g, Thhalv10016125m.g, Thhalv10016126m.g, Thhalv10016127m.g, Thhalv10016146m.g, Thhalv10016169m.g, Thhalv10016170m.g, Thhalv10016181m.g, Thhalv10016192m.g, Thhalv10016198m.g, Thhalv10016202m.g, Thhalv10016208m.g, Thhalv10016249m.g,
Thhalv10016251m.g, Thhalv10016261m.g, Thhalv10016263m.g, Thhalv10016268m.g, Thhalv10016269m.g, Thhalv10016275m.g, Thhalv10016282m.g, Thhalv10016288m.g, Thhalv10016290m.g, Thhalv10016313m.g, Thhalv10016340m.g, Thhalv10016341m.g, Thhalv10016346m.g, Thhalv10016353m.g, Thhalv10016379m.g, Thhalv10016382m.g, Thhalv10016395m.g, Thhalv10016396m.g, Thhalv10016400m.g, Thhalv10016403m.g, Thhalv10016432m.g, Thhalv10016437m.g, Thhalv10016445m.g, Thhalv10016447m.g, Thhalv10016483m.g,
Thhalv10016485m.g, Thhalv10016495m.g, Thhalv10016498m.g, Thhalv10016501m.g, Thhalv10016515m.g, Thhalv10016516m.g, Thhalv10016518m.g, Thhalv10016526m.g, Thhalv10016529m.g, Thhalv10016531m.g, Thhalv10016538m.g, Thhalv10016548m.g, Thhalv10016580m.g, Thhalv10016582m.g, Thhalv10016585m.g, Thhalv10016593m.g, Thhalv10016597m.g, Thhalv10016608m.g, Thhalv10016610m.g, Thhalv10016638m.g, Thhalv10016687m.g, Thhalv10016709m.g, Thhalv10016716m.g, Thhalv10016722m.g, Thhalv10016725m.g,
Thhalv10016729m.g, Thhalv10016735m.g, Thhalv10016749m.g, Thhalv10016753m.g, Thhalv10016779m.g, Thhalv10016802m.g, Thhalv10016824m.g, Thhalv10016835m.g, Thhalv10016839m.g, Thhalv10016842m.g, Thhalv10016843m.g, Thhalv10016853m.g, Thhalv10016867m.g, Thhalv10016879m.g, Thhalv10016885m.g, Thhalv10016892m.g, Thhalv10016894m.g, Thhalv10016904m.g, Thhalv10016909m.g, Thhalv10016916m.g, Thhalv10016922m.g, Thhalv10016945m.g, Thhalv10016949m.g, Thhalv10016950m.g, Thhalv10016967m.g,
Thhalv10016979m.g, Thhalv10016982m.g, Thhalv10016992m.g, Thhalv10017016m.g, Thhalv10017035m.g, Thhalv10017040m.g, Thhalv10017042m.g, Thhalv10017052m.g, Thhalv10017055m.g, Thhalv10017089m.g, Thhalv10017093m.g, Thhalv10017097m.g, Thhalv10017105m.g, Thhalv10017110m.g, Thhalv10017120m.g, Thhalv10017131m.g, Thhalv10017133m.g, Thhalv10017142m.g, Thhalv10017168m.g, Thhalv10017173m.g, Thhalv10017174m.g, Thhalv10017176m.g, Thhalv10017194m.g, Thhalv10017207m.g, Thhalv10017213m.g,
Thhalv10017215m.g, Thhalv10017226m.g, Thhalv10017259m.g, Thhalv10017273m.g, Thhalv10017277m.g, Thhalv10017287m.g, Thhalv10017301m.g, Thhalv10017317m.g, Thhalv10017324m.g, Thhalv10017333m.g, Thhalv10017334m.g, Thhalv10017347m.g, Thhalv10017351m.g, Thhalv10017362m.g, Thhalv10017370m.g, Thhalv10017377m.g, Thhalv10017395m.g, Thhalv10017403m.g, Thhalv10017412m.g, Thhalv10017429m.g, Thhalv10017430m.g, Thhalv10017442m.g, Thhalv10017443m.g, Thhalv10017456m.g, Thhalv10017494m.g,
Thhalv10017495m.g, Thhalv10017498m.g, Thhalv10017500m.g, Thhalv10017515m.g, Thhalv10017517m.g, Thhalv10017525m.g, Thhalv10017528m.g, Thhalv10017560m.g, Thhalv10017564m.g, Thhalv10017569m.g, Thhalv10017570m.g, Thhalv10017578m.g, Thhalv10017593m.g, Thhalv10017600m.g, Thhalv10017610m.g, Thhalv10017620m.g, Thhalv10017621m.g, Thhalv10017623m.g, Thhalv10017625m.g, Thhalv10017626m.g, Thhalv10017630m.g, Thhalv10017637m.g, Thhalv10017656m.g, Thhalv10017660m.g, Thhalv10017664m.g,
Thhalv10017673m.g, Thhalv10017684m.g, Thhalv10017689m.g, Thhalv10017695m.g, Thhalv10017703m.g, Thhalv10017707m.g, Thhalv10017708m.g, Thhalv10017733m.g, Thhalv10017735m.g, Thhalv10017741m.g, Thhalv10017743m.g, Thhalv10017748m.g, Thhalv10017749m.g, Thhalv10017753m.g, Thhalv10017757m.g, Thhalv10017762m.g, Thhalv10017771m.g, Thhalv10017789m.g, Thhalv10017795m.g, Thhalv10017822m.g, Thhalv10017829m.g, Thhalv10017832m.g, Thhalv10017835m.g, Thhalv10017838m.g, Thhalv10017851m.g,
Thhalv10017858m.g, Thhalv10017867m.g, Thhalv10017905m.g, Thhalv10017924m.g, Thhalv10017940m.g, Thhalv10017947m.g, Thhalv10017952m.g, Thhalv10017959m.g, Thhalv10017965m.g, Thhalv10017974m.g, Thhalv10017995m.g, Thhalv10017998m.g, Thhalv10018002m.g, Thhalv10018005m.g, Thhalv10018012m.g, Thhalv10018021m.g, Thhalv10018022m.g, Thhalv10018025m.g, Thhalv10018044m.g, Thhalv10018047m.g, Thhalv10018059m.g, Thhalv10018071m.g, Thhalv10018073m.g, Thhalv10018079m.g, Thhalv10018088m.g,
Thhalv10018111m.g, Thhalv10018119m.g, Thhalv10018132m.g, Thhalv10018144m.g, Thhalv10018145m.g, Thhalv10018152m.g, Thhalv10018168m.g, Thhalv10018186m.g, Thhalv10018201m.g, Thhalv10018217m.g, Thhalv10018219m.g, Thhalv10018223m.g, Thhalv10018225m.g, Thhalv10018239m.g, Thhalv10018250m.g, Thhalv10018297m.g, Thhalv10018304m.g, Thhalv10018331m.g, Thhalv10018361m.g, Thhalv10018389m.g, Thhalv10018398m.g, Thhalv10018401m.g, Thhalv10018412m.g, Thhalv10018438m.g, Thhalv10018441m.g,
Thhalv10018442m.g, Thhalv10018451m.g, Thhalv10018474m.g, Thhalv10018480m.g, Thhalv10018486m.g, Thhalv10018490m.g, Thhalv10018496m.g, Thhalv10018499m.g, Thhalv10018502m.g, Thhalv10018523m.g, Thhalv10018538m.g, Thhalv10018549m.g, Thhalv10018558m.g, Thhalv10018563m.g, Thhalv10018571m.g, Thhalv10018580m.g, Thhalv10018584m.g, Thhalv10018589m.g, Thhalv10018591m.g, Thhalv10018603m.g, Thhalv10018607m.g, Thhalv10018613m.g, Thhalv10018617m.g, Thhalv10018622m.g, Thhalv10018625m.g,
Thhalv10018629m.g, Thhalv10018638m.g, Thhalv10018652m.g, Thhalv10018657m.g, Thhalv10018674m.g, Thhalv10018677m.g, Thhalv10018686m.g, Thhalv10018691m.g, Thhalv10018724m.g, Thhalv10018727m.g, Thhalv10018735m.g, Thhalv10018737m.g, Thhalv10018741m.g, Thhalv10018747m.g, Thhalv10018766m.g, Thhalv10018769m.g, Thhalv10018774m.g, Thhalv10018775m.g, Thhalv10018786m.g, Thhalv10018790m.g, Thhalv10018806m.g, Thhalv10018849m.g, Thhalv10018867m.g, Thhalv10018871m.g, Thhalv10018874m.g,
Thhalv10018875m.g, Thhalv10018884m.g, Thhalv10018896m.g, Thhalv10018915m.g, Thhalv10018925m.g, Thhalv10018938m.g, Thhalv10018947m.g, Thhalv10018951m.g, Thhalv10018964m.g, Thhalv10018966m.g, Thhalv10018970m.g, Thhalv10018984m.g, Thhalv10018995m.g, Thhalv10018998m.g, Thhalv10019002m.g, Thhalv10019007m.g, Thhalv10019009m.g, Thhalv10019032m.g, Thhalv10019053m.g, Thhalv10019076m.g, Thhalv10019089m.g, Thhalv10019091m.g, Thhalv10019100m.g, Thhalv10019119m.g, Thhalv10019126m.g,
Thhalv10019128m.g, Thhalv10019137m.g, Thhalv10019148m.g, Thhalv10019171m.g, Thhalv10019196m.g, Thhalv10019204m.g, Thhalv10019207m.g, Thhalv10019224m.g, Thhalv10019243m.g, Thhalv10019250m.g, Thhalv10019260m.g, Thhalv10019269m.g, Thhalv10019276m.g, Thhalv10019296m.g, Thhalv10019305m.g, Thhalv10019321m.g, Thhalv10019329m.g, Thhalv10019334m.g, Thhalv10019341m.g, Thhalv10019365m.g, Thhalv10019367m.g, Thhalv10019372m.g, Thhalv10019378m.g, Thhalv10019382m.g, Thhalv10019384m.g,
Thhalv10019424m.g, Thhalv10019427m.g, Thhalv10019428m.g, Thhalv10019437m.g, Thhalv10019439m.g, Thhalv10019476m.g, Thhalv10019487m.g, Thhalv10019488m.g, Thhalv10019493m.g, Thhalv10019505m.g, Thhalv10019508m.g, Thhalv10019518m.g, Thhalv10019523m.g, Thhalv10019539m.g, Thhalv10019552m.g, Thhalv10019553m.g, Thhalv10019559m.g, Thhalv10019562m.g, Thhalv10019563m.g, Thhalv10019575m.g, Thhalv10019577m.g, Thhalv10019604m.g, Thhalv10019615m.g, Thhalv10019626m.g, Thhalv10019640m.g,
Thhalv10019672m.g, Thhalv10019677m.g, Thhalv10019683m.g, Thhalv10019687m.g, Thhalv10019709m.g, Thhalv10019748m.g, Thhalv10019760m.g, Thhalv10019764m.g, Thhalv10019766m.g, Thhalv10019782m.g, Thhalv10019786m.g, Thhalv10019811m.g, Thhalv10019816m.g, Thhalv10019818m.g, Thhalv10019820m.g, Thhalv10019835m.g, Thhalv10019839m.g, Thhalv10019860m.g, Thhalv10019868m.g, Thhalv10019875m.g, Thhalv10019878m.g, Thhalv10019879m.g, Thhalv10019883m.g, Thhalv10019886m.g, Thhalv10019898m.g,
Thhalv10019900m.g, Thhalv10019924m.g, Thhalv10019925m.g, Thhalv10019926m.g, Thhalv10019938m.g, Thhalv10019954m.g, Thhalv10019963m.g, Thhalv10019964m.g, Thhalv10019972m.g, Thhalv10019983m.g, Thhalv10019985m.g, Thhalv10019993m.g, Thhalv10019995m.g, Thhalv10020003m.g, Thhalv10020005m.g, Thhalv10020012m.g, Thhalv10020027m.g, Thhalv10020042m.g, Thhalv10020047m.g, Thhalv10020055m.g, Thhalv10020062m.g, Thhalv10020065m.g, Thhalv10020083m.g, Thhalv10020096m.g, Thhalv10020101m.g,
Thhalv10020106m.g, Thhalv10020129m.g, Thhalv10020133m.g, Thhalv10020135m.g, Thhalv10020145m.g, Thhalv10020153m.g, Thhalv10020165m.g, Thhalv10020166m.g, Thhalv10020178m.g, Thhalv10020194m.g, Thhalv10020207m.g, Thhalv10020213m.g, Thhalv10020214m.g, Thhalv10020220m.g, Thhalv10020222m.g, Thhalv10020237m.g, Thhalv10020258m.g, Thhalv10020273m.g, Thhalv10020279m.g, Thhalv10020283m.g, Thhalv10020294m.g, Thhalv10020297m.g, Thhalv10020310m.g, Thhalv10020323m.g, Thhalv10020328m.g,
Thhalv10020337m.g, Thhalv10020345m.g, Thhalv10020364m.g, Thhalv10020373m.g, Thhalv10020375m.g, Thhalv10020382m.g, Thhalv10020419m.g, Thhalv10020421m.g, Thhalv10020426m.g, Thhalv10020428m.g, Thhalv10020432m.g, Thhalv10020436m.g, Thhalv10020437m.g, Thhalv10020453m.g, Thhalv10020454m.g, Thhalv10020458m.g, Thhalv10020487m.g, Thhalv10020501m.g, Thhalv10020516m.g, Thhalv10020518m.g, Thhalv10020522m.g, Thhalv10020538m.g, Thhalv10020557m.g, Thhalv10020574m.g, Thhalv10020577m.g,
Thhalv10020597m.g, Thhalv10020606m.g, Thhalv10020609m.g, Thhalv10020615m.g, Thhalv10020619m.g, Thhalv10020636m.g, Thhalv10020644m.g, Thhalv10020652m.g, Thhalv10020658m.g, Thhalv10020666m.g, Thhalv10020677m.g, Thhalv10020683m.g, Thhalv10020684m.g, Thhalv10020688m.g, Thhalv10020690m.g, Thhalv10020738m.g, Thhalv10020753m.g, Thhalv10020760m.g, Thhalv10020763m.g, Thhalv10020775m.g, Thhalv10020785m.g, Thhalv10020788m.g, Thhalv10020795m.g, Thhalv10020803m.g, Thhalv10020804m.g,
Thhalv10020814m.g, Thhalv10020826m.g, Thhalv10020828m.g, Thhalv10020829m.g, Thhalv10020842m.g, Thhalv10020861m.g, Thhalv10020862m.g, Thhalv10020864m.g, Thhalv10020867m.g, Thhalv10020871m.g, Thhalv10020877m.g, Thhalv10020884m.g, Thhalv10020895m.g, Thhalv10020896m.g, Thhalv10020903m.g, Thhalv10020910m.g, Thhalv10020918m.g, Thhalv10020926m.g, Thhalv10020952m.g, Thhalv10020957m.g, Thhalv10020969m.g, Thhalv10020970m.g, Thhalv10020971m.g, Thhalv10020972m.g, Thhalv10020998m.g,
Thhalv10021008m.g, Thhalv10021019m.g, Thhalv10021025m.g, Thhalv10021034m.g, Thhalv10021049m.g, Thhalv10021053m.g, Thhalv10021067m.g, Thhalv10021071m.g, Thhalv10021072m.g, Thhalv10021083m.g, Thhalv10021085m.g, Thhalv10021101m.g, Thhalv10021115m.g, Thhalv10021117m.g, Thhalv10021133m.g, Thhalv10021137m.g, Thhalv10021149m.g, Thhalv10021161m.g, Thhalv10021194m.g, Thhalv10021197m.g, Thhalv10021203m.g, Thhalv10021210m.g, Thhalv10021218m.g, Thhalv10021232m.g, Thhalv10021238m.g,
Thhalv10021244m.g, Thhalv10021250m.g, Thhalv10021257m.g, Thhalv10021292m.g, Thhalv10021301m.g, Thhalv10021305m.g, Thhalv10021310m.g, Thhalv10021314m.g, Thhalv10021323m.g, Thhalv10021344m.g, Thhalv10021346m.g, Thhalv10021347m.g, Thhalv10021370m.g, Thhalv10021374m.g, Thhalv10021375m.g, Thhalv10021383m.g, Thhalv10021405m.g, Thhalv10021410m.g, Thhalv10021412m.g, Thhalv10021414m.g, Thhalv10021416m.g, Thhalv10021426m.g, Thhalv10021434m.g, Thhalv10021437m.g, Thhalv10021448m.g,
Thhalv10021450m.g, Thhalv10021465m.g, Thhalv10021470m.g, Thhalv10021502m.g, Thhalv10021506m.g, Thhalv10021521m.g, Thhalv10021526m.g, Thhalv10021531m.g, Thhalv10021535m.g, Thhalv10021536m.g, Thhalv10021543m.g, Thhalv10021568m.g, Thhalv10021577m.g, Thhalv10021590m.g, Thhalv10021591m.g, Thhalv10021595m.g, Thhalv10021597m.g, Thhalv10021612m.g, Thhalv10021614m.g, Thhalv10021623m.g, Thhalv10021631m.g, Thhalv10021633m.g, Thhalv10021634m.g, Thhalv10021674m.g, Thhalv10021679m.g,
Thhalv10021692m.g, Thhalv10021696m.g, Thhalv10021699m.g, Thhalv10021705m.g, Thhalv10021724m.g, Thhalv10021725m.g, Thhalv10021748m.g, Thhalv10021750m.g, Thhalv10021755m.g, Thhalv10021774m.g, Thhalv10021779m.g, Thhalv10021780m.g, Thhalv10021830m.g, Thhalv10021843m.g, Thhalv10021847m.g, Thhalv10021848m.g, Thhalv10021850m.g, Thhalv10021883m.g, Thhalv10021901m.g, Thhalv10021907m.g, Thhalv10021916m.g, Thhalv10021931m.g, Thhalv10021936m.g, Thhalv10021959m.g, Thhalv10021963m.g,
Thhalv10021970m.g, Thhalv10021971m.g, Thhalv10021977m.g, Thhalv10021979m.g, Thhalv10021998m.g, Thhalv10022000m.g, Thhalv10022004m.g, Thhalv10022005m.g, Thhalv10022020m.g, Thhalv10022038m.g, Thhalv10022043m.g, Thhalv10022056m.g, Thhalv10022071m.g, Thhalv10022101m.g, Thhalv10022102m.g, Thhalv10022109m.g, Thhalv10022115m.g, Thhalv10022123m.g, Thhalv10022150m.g, Thhalv10022156m.g, Thhalv10022174m.g, Thhalv10022182m.g, Thhalv10022196m.g, Thhalv10022216m.g, Thhalv10022225m.g,
Thhalv10022231m.g, Thhalv10022250m.g, Thhalv10022292m.g, Thhalv10022294m.g, Thhalv10022311m.g, Thhalv10022356m.g, Thhalv10022368m.g, Thhalv10022373m.g, Thhalv10022379m.g, Thhalv10022384m.g, Thhalv10022389m.g, Thhalv10022423m.g, Thhalv10022452m.g, Thhalv10022457m.g, Thhalv10022462m.g, Thhalv10022481m.g, Thhalv10022485m.g, Thhalv10022497m.g, Thhalv10022504m.g, Thhalv10022506m.g, Thhalv10022510m.g, Thhalv10022519m.g, Thhalv10022520m.g, Thhalv10022522m.g, Thhalv10022528m.g,
Thhalv10022549m.g, Thhalv10022561m.g, Thhalv10022576m.g, Thhalv10022595m.g, Thhalv10022596m.g, Thhalv10022601m.g, Thhalv10022609m.g, Thhalv10022618m.g, Thhalv10022637m.g, Thhalv10022653m.g, Thhalv10022659m.g, Thhalv10022661m.g, Thhalv10022665m.g, Thhalv10022666m.g, Thhalv10022670m.g, Thhalv10022682m.g, Thhalv10022687m.g, Thhalv10022705m.g, Thhalv10022714m.g, Thhalv10022725m.g, Thhalv10022749m.g, Thhalv10022750m.g, Thhalv10022772m.g, Thhalv10022774m.g, Thhalv10022775m.g,
Thhalv10022776m.g, Thhalv10022777m.g, Thhalv10022795m.g, Thhalv10022796m.g, Thhalv10022799m.g, Thhalv10022830m.g, Thhalv10022833m.g, Thhalv10022856m.g, Thhalv10022865m.g, Thhalv10022879m.g, Thhalv10022880m.g, Thhalv10022884m.g, Thhalv10022900m.g, Thhalv10022905m.g, Thhalv10022920m.g, Thhalv10022929m.g, Thhalv10022930m.g, Thhalv10022936m.g, Thhalv10022939m.g, Thhalv10022949m.g, Thhalv10022959m.g, Thhalv10022992m.g, Thhalv10022999m.g, Thhalv10023010m.g, Thhalv10023020m.g,
Thhalv10023028m.g, Thhalv10023052m.g, Thhalv10023084m.g, Thhalv10023126m.g, Thhalv10023141m.g, Thhalv10023142m.g, Thhalv10023162m.g, Thhalv10023180m.g, Thhalv10023210m.g, Thhalv10023224m.g, Thhalv10023238m.g, Thhalv10023239m.g, Thhalv10023252m.g, Thhalv10023273m.g, Thhalv10023280m.g, Thhalv10023288m.g, Thhalv10023299m.g, Thhalv10023300m.g, Thhalv10023305m.g, Thhalv10023310m.g, Thhalv10023316m.g, Thhalv10023319m.g, Thhalv10023327m.g, Thhalv10023328m.g, Thhalv10023331m.g,
Thhalv10023346m.g, Thhalv10023352m.g, Thhalv10023372m.g, Thhalv10023393m.g, Thhalv10023397m.g, Thhalv10023404m.g, Thhalv10023417m.g, Thhalv10023428m.g, Thhalv10023443m.g, Thhalv10023452m.g, Thhalv10023471m.g, Thhalv10023503m.g, Thhalv10023504m.g, Thhalv10023506m.g, Thhalv10023517m.g, Thhalv10023527m.g, Thhalv10023533m.g, Thhalv10023545m.g, Thhalv10023556m.g, Thhalv10023557m.g, Thhalv10023563m.g, Thhalv10023578m.g, Thhalv10023596m.g, Thhalv10023609m.g, Thhalv10023613m.g,
Thhalv10023617m.g, Thhalv10023621m.g, Thhalv10023626m.g, Thhalv10023633m.g, Thhalv10023637m.g, Thhalv10023638m.g, Thhalv10023665m.g, Thhalv10023668m.g, Thhalv10023673m.g, Thhalv10023674m.g, Thhalv10023683m.g, Thhalv10023716m.g, Thhalv10023729m.g, Thhalv10023739m.g, Thhalv10023754m.g, Thhalv10023773m.g, Thhalv10023778m.g, Thhalv10023782m.g, Thhalv10023787m.g, Thhalv10023793m.g, Thhalv10023813m.g, Thhalv10023821m.g, Thhalv10023822m.g, Thhalv10023845m.g, Thhalv10023847m.g,
Thhalv10023854m.g, Thhalv10023857m.g, Thhalv10023873m.g, Thhalv10023875m.g, Thhalv10023885m.g, Thhalv10023888m.g, Thhalv10023905m.g, Thhalv10023906m.g, Thhalv10023907m.g, Thhalv10023908m.g, Thhalv10023922m.g, Thhalv10023928m.g, Thhalv10023947m.g, Thhalv10023971m.g, Thhalv10023991m.g, Thhalv10023993m.g, Thhalv10023996m.g, Thhalv10024013m.g, Thhalv10024020m.g, Thhalv10024023m.g, Thhalv10024037m.g, Thhalv10024048m.g, Thhalv10024057m.g, Thhalv10024058m.g, Thhalv10024060m.g,
Thhalv10024070m.g, Thhalv10024076m.g, Thhalv10024084m.g, Thhalv10024088m.g, Thhalv10024100m.g, Thhalv10024142m.g, Thhalv10024175m.g, Thhalv10024186m.g, Thhalv10024190m.g, Thhalv10024193m.g, Thhalv10024212m.g, Thhalv10024219m.g, Thhalv10024220m.g, Thhalv10024224m.g, Thhalv10024230m.g, Thhalv10024247m.g, Thhalv10024249m.g, Thhalv10024250m.g, Thhalv10024275m.g, Thhalv10024281m.g, Thhalv10024285m.g, Thhalv10024296m.g, Thhalv10024308m.g, Thhalv10024310m.g, Thhalv10024315m.g,
Thhalv10024326m.g, Thhalv10024329m.g, Thhalv10024338m.g, Thhalv10024351m.g, Thhalv10024360m.g, Thhalv10024365m.g, Thhalv10024372m.g, Thhalv10024374m.g, Thhalv10024384m.g, Thhalv10024387m.g, Thhalv10024402m.g, Thhalv10024415m.g, Thhalv10024428m.g, Thhalv10024439m.g, Thhalv10024443m.g, Thhalv10024457m.g, Thhalv10024474m.g, Thhalv10024496m.g, Thhalv10024500m.g, Thhalv10024511m.g, Thhalv10024532m.g, Thhalv10024549m.g, Thhalv10024561m.g, Thhalv10024567m.g, Thhalv10024569m.g,
Thhalv10024570m.g, Thhalv10024583m.g, Thhalv10024585m.g, Thhalv10024589m.g, Thhalv10024600m.g, Thhalv10024602m.g, Thhalv10024606m.g, Thhalv10024610m.g, Thhalv10024621m.g, Thhalv10024624m.g, Thhalv10024656m.g, Thhalv10024659m.g, Thhalv10024667m.g, Thhalv10024672m.g, Thhalv10024678m.g, Thhalv10024691m.g, Thhalv10024693m.g, Thhalv10024696m.g, Thhalv10024699m.g, Thhalv10024704m.g, Thhalv10024708m.g, Thhalv10024750m.g, Thhalv10024753m.g, Thhalv10024759m.g, Thhalv10024763m.g,
Thhalv10024773m.g, Thhalv10024774m.g, Thhalv10024775m.g, Thhalv10024783m.g, Thhalv10024804m.g, Thhalv10024807m.g, Thhalv10024820m.g, Thhalv10024827m.g, Thhalv10024828m.g, Thhalv10024836m.g, Thhalv10024840m.g, Thhalv10024841m.g, Thhalv10024842m.g, Thhalv10024843m.g, Thhalv10024853m.g, Thhalv10024859m.g, Thhalv10024867m.g, Thhalv10024894m.g, Thhalv10024905m.g, Thhalv10024914m.g, Thhalv10024940m.g, Thhalv10024942m.g, Thhalv10024947m.g, Thhalv10024972m.g, Thhalv10024987m.g,
Thhalv10025008m.g, Thhalv10025014m.g, Thhalv10025026m.g, Thhalv10025027m.g, Thhalv10025034m.g, Thhalv10025038m.g, Thhalv10025043m.g, Thhalv10025057m.g, Thhalv10025064m.g, Thhalv10025075m.g, Thhalv10025082m.g, Thhalv10025086m.g, Thhalv10025096m.g, Thhalv10025099m.g, Thhalv10025101m.g, Thhalv10025106m.g, Thhalv10025116m.g, Thhalv10025120m.g, Thhalv10025121m.g, Thhalv10025123m.g, Thhalv10025154m.g, Thhalv10025167m.g, Thhalv10025172m.g, Thhalv10025199m.g, Thhalv10025203m.g,
Thhalv10025206m.g, Thhalv10025210m.g, Thhalv10025216m.g, Thhalv10025236m.g, Thhalv10025241m.g, Thhalv10025242m.g, Thhalv10025260m.g, Thhalv10025292m.g, Thhalv10025304m.g, Thhalv10025317m.g, Thhalv10025322m.g, Thhalv10025332m.g, Thhalv10025350m.g, Thhalv10025351m.g, Thhalv10025356m.g, Thhalv10025364m.g, Thhalv10025379m.g, Thhalv10025383m.g, Thhalv10025397m.g, Thhalv10025402m.g, Thhalv10025404m.g, Thhalv10025409m.g, Thhalv10025424m.g, Thhalv10025430m.g, Thhalv10025438m.g,
Thhalv10025441m.g, Thhalv10025454m.g, Thhalv10025458m.g, Thhalv10025465m.g, Thhalv10025475m.g, Thhalv10025480m.g, Thhalv10025519m.g, Thhalv10025522m.g, Thhalv10025526m.g, Thhalv10025527m.g, Thhalv10025533m.g, Thhalv10025539m.g, Thhalv10025546m.g, Thhalv10025577m.g, Thhalv10025590m.g, Thhalv10025593m.g, Thhalv10025598m.g, Thhalv10025622m.g, Thhalv10025641m.g, Thhalv10025651m.g, Thhalv10025663m.g, Thhalv10025671m.g, Thhalv10025672m.g, Thhalv10025674m.g, Thhalv10025690m.g,
Thhalv10025730m.g, Thhalv10025761m.g, Thhalv10025776m.g, Thhalv10025778m.g, Thhalv10025779m.g, Thhalv10025792m.g, Thhalv10025796m.g, Thhalv10025802m.g, Thhalv10025834m.g, Thhalv10025847m.g, Thhalv10025856m.g, Thhalv10025857m.g, Thhalv10025858m.g, Thhalv10025870m.g, Thhalv10025877m.g, Thhalv10025886m.g, Thhalv10025896m.g, Thhalv10025897m.g, Thhalv10025902m.g, Thhalv10025912m.g, Thhalv10025916m.g, Thhalv10025920m.g, Thhalv10025931m.g, Thhalv10025984m.g, Thhalv10025985m.g,
Thhalv10025990m.g, Thhalv10025993m.g, Thhalv10025998m.g, Thhalv10026027m.g, Thhalv10026035m.g, Thhalv10026038m.g, Thhalv10026051m.g, Thhalv10026064m.g, Thhalv10026065m.g, Thhalv10026078m.g, Thhalv10026080m.g, Thhalv10026086m.g, Thhalv10026125m.g, Thhalv10026129m.g, Thhalv10026156m.g, Thhalv10026160m.g, Thhalv10026162m.g, Thhalv10026169m.g, Thhalv10026170m.g, Thhalv10026171m.g, Thhalv10026172m.g, Thhalv10026189m.g, Thhalv10026204m.g, Thhalv10026212m.g, Thhalv10026215m.g,
Thhalv10026220m.g, Thhalv10026258m.g, Thhalv10026281m.g, Thhalv10026296m.g, Thhalv10026301m.g, Thhalv10026303m.g, Thhalv10026305m.g, Thhalv10026321m.g, Thhalv10026322m.g, Thhalv10026350m.g, Thhalv10026365m.g, Thhalv10026372m.g, Thhalv10026392m.g, Thhalv10026412m.g, Thhalv10026428m.g, Thhalv10026439m.g, Thhalv10026444m.g, Thhalv10026456m.g, Thhalv10026477m.g, Thhalv10026485m.g, Thhalv10026502m.g, Thhalv10026520m.g, Thhalv10026522m.g, Thhalv10026535m.g, Thhalv10026548m.g,
Thhalv10026553m.g, Thhalv10026600m.g, Thhalv10026619m.g, Thhalv10026639m.g, Thhalv10026653m.g, Thhalv10026674m.g, Thhalv10026694m.g, Thhalv10026718m.g, Thhalv10026719m.g, Thhalv10026720m.g, Thhalv10026742m.g, Thhalv10026747m.g, Thhalv10026770m.g, Thhalv10026772m.g, Thhalv10026775m.g, Thhalv10026778m.g, Thhalv10026796m.g, Thhalv10026804m.g, Thhalv10026820m.g, Thhalv10026821m.g, Thhalv10026823m.g, Thhalv10026828m.g, Thhalv10026857m.g, Thhalv10026862m.g, Thhalv10026871m.g,
Thhalv10026877m.g, Thhalv10026886m.g, Thhalv10026893m.g, Thhalv10026898m.g, Thhalv10026900m.g, Thhalv10026913m.g, Thhalv10026953m.g, Thhalv10026966m.g, Thhalv10026987m.g, Thhalv10026988m.g, Thhalv10026999m.g, Thhalv10027006m.g, Thhalv10027032m.g, Thhalv10027033m.g, Thhalv10027035m.g, Thhalv10027045m.g, Thhalv10027056m.g, Thhalv10027081m.g, Thhalv10027092m.g, Thhalv10027097m.g, Thhalv10027112m.g, Thhalv10027135m.g, Thhalv10027148m.g, Thhalv10027155m.g, Thhalv10027165m.g,
Thhalv10027188m.g, Thhalv10027195m.g, Thhalv10027196m.g, Thhalv10027208m.g, Thhalv10027217m.g, Thhalv10027223m.g, Thhalv10027229m.g, Thhalv10027241m.g, Thhalv10027254m.g, Thhalv10027271m.g, Thhalv10027272m.g, Thhalv10027274m.g, Thhalv10027279m.g, Thhalv10027282m.g, Thhalv10027290m.g, Thhalv10027293m.g, Thhalv10027300m.g, Thhalv10027312m.g, Thhalv10027369m.g, Thhalv10027383m.g, Thhalv10027393m.g, Thhalv10027407m.g, Thhalv10027413m.g, Thhalv10027427m.g, Thhalv10027436m.g,
Thhalv10027443m.g, Thhalv10027451m.g, Thhalv10027452m.g, Thhalv10027465m.g, Thhalv10027469m.g, Thhalv10027484m.g, Thhalv10027489m.g, Thhalv10027492m.g, Thhalv10027496m.g, Thhalv10027506m.g, Thhalv10027519m.g, Thhalv10027532m.g, Thhalv10027535m.g, Thhalv10027538m.g, Thhalv10027545m.g, Thhalv10027557m.g, Thhalv10027573m.g, Thhalv10027601m.g, Thhalv10027602m.g, Thhalv10027617m.g, Thhalv10027643m.g, Thhalv10027660m.g, Thhalv10027661m.g, Thhalv10027682m.g, Thhalv10027689m.g,
Thhalv10027703m.g, Thhalv10027709m.g, Thhalv10027736m.g, Thhalv10027738m.g, Thhalv10027747m.g, Thhalv10027771m.g, Thhalv10027784m.g, Thhalv10027791m.g, Thhalv10027810m.g, Thhalv10027854m.g, Thhalv10027863m.g, Thhalv10027888m.g, Thhalv10027897m.g, Thhalv10027910m.g, Thhalv10027929m.g, Thhalv10027938m.g, Thhalv10027940m.g, Thhalv10027967m.g, Thhalv10027976m.g, Thhalv10027981m.g, Thhalv10027982m.g, Thhalv10028008m.g, Thhalv10028031m.g, Thhalv10028073m.g, Thhalv10028093m.g,
Thhalv10028104m.g, Thhalv10028131m.g, Thhalv10028164m.g, Thhalv10028190m.g, Thhalv10028197m.g, Thhalv10028200m.g, Thhalv10028201m.g, Thhalv10028210m.g, Thhalv10028222m.g, Thhalv10028231m.g, Thhalv10028248m.g, Thhalv10028251m.g, Thhalv10028277m.g, Thhalv10028278m.g, Thhalv10028297m.g, Thhalv10028326m.g, Thhalv10028352m.g, Thhalv10028367m.g, Thhalv10028381m.g, Thhalv10028397m.g, Thhalv10028403m.g, Thhalv10028410m.g, Thhalv10028412m.g, Thhalv10028429m.g, Thhalv10028440m.g,
Thhalv10028449m.g, Thhalv10028460m.g, Thhalv10028463m.g, Thhalv10028466m.g, Thhalv10028469m.g, Thhalv10028500m.g, Thhalv10028504m.g, Thhalv10028524m.g, Thhalv10028553m.g, Thhalv10028562m.g, Thhalv10028568m.g, Thhalv10028586m.g, Thhalv10028590m.g, Thhalv10028601m.g, Thhalv10028614m.g, Thhalv10028629m.g, Thhalv10028634m.g, Thhalv10028642m.g, Thhalv10028653m.g, Thhalv10028677m.g, Thhalv10028699m.g, Thhalv10028706m.g, Thhalv10028719m.g, Thhalv10028733m.g, Thhalv10028743m.g,
Thhalv10028764m.g, Thhalv10028770m.g, Thhalv10028779m.g, Thhalv10028788m.g, Thhalv10028822m.g, Thhalv10028829m.g, Thhalv10028855m.g, Thhalv10028861m.g, Thhalv10028862m.g, Thhalv10028881m.g, Thhalv10028886m.g, Thhalv10028887m.g, Thhalv10028898m.g, Thhalv10028908m.g, Thhalv10028916m.g, Thhalv10028937m.g, Thhalv10028946m.g, Thhalv10028949m.g, Thhalv10028966m.g, Thhalv10028998m.g, Thhalv10029012m.g, Thhalv10029018m.g, Thhalv10029024m.g, Thhalv10029026m.g, Thhalv10029052m.g,
Thhalv10029058m.g, Thhalv10029059m.g, Thhalv10029078m.g, Thhalv10029097m.g, Thhalv10029103m.g, Thhalv10029123m.g, Thhalv10029132m.g, Thhalv10029133m.g, Thhalv10029136m.g, Thhalv10029137m.g, Thhalv10029146m.g, Thhalv10029152m.g, Thhalv10029154m.g, Thhalv10029163m.g, Thhalv10029188m.g, Thhalv10029200m.g, Thhalv10029203m.g, Thhalv10029210m.g, Thhalv10029243m.g, Thhalv10029249m.g, Thhalv10029260m.g, Thhalv10029269m.g, Thhalv10029282m.g, Thhalv10029290m.g, Thhalv10029301m.g,
Thhalv10029340m.g, Thhalv10029353m.g, Thhalv10029358m.g, Thhalv10029363m.g, Thhalv10029365m.g, Thhalv10029375m.g, Thhalv10029405m.g, Thhalv10029415m.g, Thhalv10029416m.g, Thhalv10029417m.g, Thhalv10029423m.g, Thhalv10029424m.g, Thhalv10029430m.g, Thhalv10029435m.g, Thhalv10029437m.g, Thhalv10029438m.g, Thhalv10029441m.g, Thhalv10029452m.g, Thhalv10029458m.g, Thhalv10029469m.g, Thhalv10029471m.g, Thhalv10029475m.g, Thhalv10029484m.g, Thhalv10029485m.g, Thhalv10029488m.g,
Thhalv10029500m.g, Thhalv10029512m.g, Thhalv10029514m.g, Thhalv10029523m.g

Regulon: Thhalv10023549m.g targets
